Pyrimidine biosynthesis in Methanohalophilus mahii DSM 5219

Genome GCF_000025865.1 (Euryarchaeota); 9 of 10 orthologous groups present.

- PyrB, Asparta (COG0540; Hte carbamoyltransferase, catalytic subunit): MMAH_RS06095 (WP_013037667.1, 308 aa)
- AllB, Dihydroorotase (COG0044; EC 3.5.2.3): MMAH_RS04455 (WP_013037348.1, 455 aa)
  (S)-dihydroorotate + H2O = N-carbamoyl-L-aspartate + H(+)
- PyrD, Dihydroorotate dehydrogenase (COG0167; EC 1.3.5.2): MMAH_RS07260 (WP_013037902.1, 299 aa)
  (S)-dihydroorotate + a quinone = orotate + a quinol
- PyrE, Orotate phosphoribosyltransferase (COG0461; EC 2.4.2.10): MMAH_RS03045 (WP_013037073.1, 180 aa)
  orotidine 5'-phosphate + diphosphate = orotate + 5-phospho-alpha-D-ribose 1-diphosphate
- PyrF, Orotidine-5'-phosphate decarboxylase (COG0284; EC 4.1.1.23): MMAH_RS06840 (WP_013037815.1, 215 aa)
  orotidine 5'-phosphate + H(+) = UMP + CO2
- Adk, Adenylate kinase (COG0563; EC 2.7.4.3): MMAH_RS06680 (WP_013037783.1, 216 aa)
  AMP + ATP = 2 ADP
- PyrH, Uridylate kinase (COG0528; EC 2.7.4.22): MMAH_RS00650 (WP_013036609.1, 234 aa)
  UMP + ATP = UDP + ADP
- Ndk, Nucleoside diphosphate kinase (COG0105; EC 2.7.4.6): MMAH_RS04350 (WP_013037327.1, 149 aa)
  (1) a ribonucleoside 5'-diphosphate + ATP = a ribonucleoside 5'-triphosphate + ADP. (2) a 2'-deoxyribonucleoside 5'-diphosphate + ATP = a 2'-deoxyribonucleoside 5'-triphosphate + ADP
- PyrG, CTP synthase (UTP-ammonia lyase) (COG0504; EC 6.3.4.2): MMAH_RS07895 (WP_013038023.1, 529 aa)
  UTP + L-glutamine + ATP + H2O = CTP + L-glutamate + ADP + phosphate + 2 H(+)
Not found in this genome: PyrC (COG0418)
